# Protein biosynthesis > aminoacyl-tRNA synthetase activities > phenylalanine-tRNA ligase heterodimer > subunit beta

Organism: Marchantia polymorpha
Source: MapMan bin assignment (MapMan store resource 538)

Genes assigned to this bin (1):
- mapoly0013s0023

Identifier: 17.2.16.2
Parent bin: Protein biosynthesis > aminoacyl-tRNA synthetase activities > phenylalanine-tRNA ligase heterodimer
